Photobacterium_phosphoreum_A38_bc82_testmultiplegenomes (TheMEMOLab/SalmonMicrobialGenomeAtlas_SMGA): Exchange/demand reaction
Organism: Photobacterium phosphoreum
117 reactions and 119 genes.

1. Demand for ATP, Cytosolic
   ATP + H2O => ADP + H+ + phosphate  (cytosol)

2. DNA replication
   => DNA replication  (cytosol)
   Genes: Photobacterium_phosphoreum_A38_bc82__testmultiplegenomes.RAST.CDS.3149 or ((Photobacterium_phosphoreum_A38_bc82__testmultiplegenomes.RAST.CDS.2432 or Photobacterium_phosphoreum_A38_bc82__testmultiplegenomes.RAST.CDS.2433) and (Photobacterium_phosphoreum_A38_bc82__testmultiplegenomes.RAST.CDS.3125 or Photobacterium_phosphoreum_A38_bc82__testmultiplegenomes.RAST.CDS.3126 or Photobacterium_phosphoreum_A38_bc82__testmultiplegenomes.RAST.CDS.3127) and (Photobacterium_phosphoreum_A38_bc82__testmultiplegenomes.RAST.CDS.1228 or Photobacterium_phosphoreum_A38_bc82__testmultiplegenomes.RAST.CDS.1229) and Photobacterium_phosphoreum_A38_bc82__testmultiplegenomes.RAST.CDS.3187 and Photobacterium_phosphoreum_A38_bc82__testmultiplegenomes.RAST.CDS.187 and (Photobacterium_phosphoreum_A38_bc82__testmultiplegenomes.RAST.CDS.2658 or Photobacterium_phosphoreum_A38_bc82__testmultiplegenomes.RAST.CDS.2659) and Photobacterium_phosphoreum_A38_bc82__testmultiplegenomes.RAST.CDS.1248 and Photobacterium_phosphoreum_A38_bc82__testmultiplegenomes.RAST.CDS.2437 and Photobacterium_phosphoreum_A38_bc82__testmultiplegenomes.RAST.CDS.2434 and (Photobacterium_phosphoreum_A38_bc82__testmultiplegenomes.RAST.CDS.1431 or Photobacterium_phosphoreum_A38_bc82__testmultiplegenomes.RAST.CDS.1430 or Photobacterium_phosphoreum_A38_bc82__testmultiplegenomes.RAST.CDS.1432) and (Photobacterium_phosphoreum_A38_bc82__testmultiplegenomes.RAST.CDS.2768 or Photobacterium_phosphoreum_A38_bc82__testmultiplegenomes.RAST.CDS.2767)) or Photobacterium_phosphoreum_A38_bc82__testmultiplegenomes.RAST.CDS.522 or Photobacterium_phosphoreum_A38_bc82__testmultiplegenomes.RAST.CDS.1839 or (Photobacterium_phosphoreum_A38_bc82__testmultiplegenomes.RAST.CDS.1995 or Photobacterium_phosphoreum_A38_bc82__testmultiplegenomes.RAST.CDS.1994) or Photobacterium_phosphoreum_A38_bc82__testmultiplegenomes.RAST.CDS.2042

3. Protein biosynthesis
   => Protein biosynthesis  (cytosol)
   Genes: (Photobacterium_phosphoreum_A38_bc82__testmultiplegenomes.RAST.CDS.2426 and Photobacterium_phosphoreum_A38_bc82__testmultiplegenomes.RAST.CDS.1023 and (Photobacterium_phosphoreum_A38_bc82__testmultiplegenomes.RAST.CDS.1017 or Photobacterium_phosphoreum_A38_bc82__testmultiplegenomes.RAST.CDS.1018) and Photobacterium_phosphoreum_A38_bc82__testmultiplegenomes.RAST.CDS.1024 and Photobacterium_phosphoreum_A38_bc82__testmultiplegenomes.RAST.CDS.2725 and Photobacterium_phosphoreum_A38_bc82__testmultiplegenomes.RAST.CDS.2600 and Photobacterium_phosphoreum_A38_bc82__testmultiplegenomes.RAST.CDS.2752 and Photobacterium_phosphoreum_A38_bc82__testmultiplegenomes.RAST.CDS.2827 and Photobacterium_phosphoreum_A38_bc82__testmultiplegenomes.RAST.CDS.2731 and Photobacterium_phosphoreum_A38_bc82__testmultiplegenomes.RAST.CDS.2148 and Photobacterium_phosphoreum_A38_bc82__testmultiplegenomes.RAST.CDS.2738 and Photobacterium_phosphoreum_A38_bc82__testmultiplegenomes.RAST.CDS.1850 and Photobacterium_phosphoreum_A38_bc82__testmultiplegenomes.RAST.CDS.2739 and Photobacterium_phosphoreum_A38_bc82__testmultiplegenomes.RAST.CDS.2724 and Photobacterium_phosphoreum_A38_bc82__testmultiplegenomes.RAST.CDS.2729 and Photobacterium_phosphoreum_A38_bc82__testmultiplegenomes.RAST.CDS.2732 and Photobacterium_phosphoreum_A38_bc82__testmultiplegenomes.RAST.CDS.1882 and Photobacterium_phosphoreum_A38_bc82__testmultiplegenomes.RAST.CDS.140 and (Photobacterium_phosphoreum_A38_bc82__testmultiplegenomes.RAST.CDS.1877 or Photobacterium_phosphoreum_A38_bc82__testmultiplegenomes.RAST.CDS.1878 or Photobacterium_phosphoreum_A38_bc82__testmultiplegenomes.RAST.CDS.1876) and Photobacterium_phosphoreum_A38_bc82__testmultiplegenomes.RAST.CDS.2741 and Photobacterium_phosphoreum_A38_bc82__testmultiplegenomes.RAST.CDS.176 and Photobacterium_phosphoreum_A38_bc82__testmultiplegenomes.RAST.CDS.158 and Photobacterium_phosphoreum_A38_bc82__testmultiplegenomes.RAST.CDS.2146 and Photobacterium_phosphoreum_A38_bc82__testmultiplegenomes.RAST.CDS.2735 and Photobacterium_phosphoreum_A38_bc82__testmultiplegenomes.RAST.CDS.2750 and Photobacterium_phosphoreum_A38_bc82__testmultiplegenomes.RAST.CDS.2734 and Photobacterium_phosphoreum_A38_bc82__testmultiplegenomes.RAST.CDS.2372 and Photobacterium_phosphoreum_A38_bc82__testmultiplegenomes.RAST.CDS.2601 and Photobacterium_phosphoreum_A38_bc82__testmultiplegenomes.RAST.CDS.2660 and Photobacterium_phosphoreum_A38_bc82__testmultiplegenomes.RAST.CDS.3036 and Photobacterium_phosphoreum_A38_bc82__testmultiplegenomes.RAST.CDS.2721 and Photobacterium_phosphoreum_A38_bc82__testmultiplegenomes.RAST.CDS.1309 and Photobacterium_phosphoreum_A38_bc82__testmultiplegenomes.RAST.CDS.2747 and Photobacterium_phosphoreum_A38_bc82__testmultiplegenomes.RAST.CDS.1604 and Photobacterium_phosphoreum_A38_bc82__testmultiplegenomes.RAST.CDS.2040 and Photobacterium_phosphoreum_A38_bc82__testmultiplegenomes.RAST.CDS.2743 and Photobacterium_phosphoreum_A38_bc82__testmultiplegenomes.RAST.CDS.2090 and Photobacterium_phosphoreum_A38_bc82__testmultiplegenomes.RAST.CDS.3954 and Photobacterium_phosphoreum_A38_bc82__testmultiplegenomes.RAST.CDS.2726 and Photobacterium_phosphoreum_A38_bc82__testmultiplegenomes.RAST.CDS.1019 and Photobacterium_phosphoreum_A38_bc82__testmultiplegenomes.RAST.CDS.2728 and Photobacterium_phosphoreum_A38_bc82__testmultiplegenomes.RAST.CDS.2089 and Photobacterium_phosphoreum_A38_bc82__testmultiplegenomes.RAST.CDS.2145 and Photobacterium_phosphoreum_A38_bc82__testmultiplegenomes.RAST.CDS.2236 and Photobacterium_phosphoreum_A38_bc82__testmultiplegenomes.RAST.CDS.1364 and Photobacterium_phosphoreum_A38_bc82__testmultiplegenomes.RAST.CDS.1094 and (Photobacterium_phosphoreum_A38_bc82__testmultiplegenomes.RAST.CDS.3545 or Photobacterium_phosphoreum_A38_bc82__testmultiplegenomes.RAST.CDS.2689) and Photobacterium_phosphoreum_A38_bc82__testmultiplegenomes.RAST.CDS.2727 and Photobacterium_phosphoreum_A38_bc82__testmultiplegenomes.RAST.CDS.2742 and Photobacterium_phosphoreum_A38_bc82__testmultiplegenomes.RAST.CDS.2745 and Photobacterium_phosphoreum_A38_bc82__testmultiplegenomes.RAST.CDS.2237 and Photobacterium_phosphoreum_A38_bc82__testmultiplegenomes.RAST.CDS.3190 and Photobacterium_phosphoreum_A38_bc82__testmultiplegenomes.RAST.CDS.1329 and Photobacterium_phosphoreum_A38_bc82__testmultiplegenomes.RAST.CDS.2828 and Photobacterium_phosphoreum_A38_bc82__testmultiplegenomes.RAST.CDS.2740 and Photobacterium_phosphoreum_A38_bc82__testmultiplegenomes.RAST.CDS.1996 and Photobacterium_phosphoreum_A38_bc82__testmultiplegenomes.RAST.CDS.2749 and Photobacterium_phosphoreum_A38_bc82__testmultiplegenomes.RAST.CDS.2733 and Photobacterium_phosphoreum_A38_bc82__testmultiplegenomes.RAST.CDS.2748 and Photobacterium_phosphoreum_A38_bc82__testmultiplegenomes.RAST.CDS.2441 and Photobacterium_phosphoreum_A38_bc82__testmultiplegenomes.RAST.CDS.2440 and Photobacterium_phosphoreum_A38_bc82__testmultiplegenomes.RAST.CDS.3039 and (Photobacterium_phosphoreum_A38_bc82__testmultiplegenomes.RAST.CDS.4834 or Photobacterium_phosphoreum_A38_bc82__testmultiplegenomes.RAST.CDS.1710) and (Photobacterium_phosphoreum_A38_bc82__testmultiplegenomes.RAST.CDS.3016 or Photobacterium_phosphoreum_A38_bc82__testmultiplegenomes.RAST.CDS.3017) and (Photobacterium_phosphoreum_A38_bc82__testmultiplegenomes.RAST.CDS.2737 or Photobacterium_phosphoreum_A38_bc82__testmultiplegenomes.RAST.CDS.2736) and Photobacterium_phosphoreum_A38_bc82__testmultiplegenomes.RAST.CDS.2730 and Photobacterium_phosphoreum_A38_bc82__testmultiplegenomes.RAST.CDS.3107 and Photobacterium_phosphoreum_A38_bc82__testmultiplegenomes.RAST.CDS.2744 and (Photobacterium_phosphoreum_A38_bc82__testmultiplegenomes.RAST.CDS.1027 or Photobacterium_phosphoreum_A38_bc82__testmultiplegenomes.RAST.CDS.1026) and Photobacterium_phosphoreum_A38_bc82__testmultiplegenomes.RAST.CDS.2720 and (Photobacterium_phosphoreum_A38_bc82__testmultiplegenomes.RAST.CDS.1900 or Photobacterium_phosphoreum_A38_bc82__testmultiplegenomes.RAST.CDS.1976)) or Photobacterium_phosphoreum_A38_bc82__testmultiplegenomes.RAST.CDS.3130 or (Photobacterium_phosphoreum_A38_bc82__testmultiplegenomes.RAST.CDS.526 or Photobacterium_phosphoreum_A38_bc82__testmultiplegenomes.RAST.CDS.525) or Photobacterium_phosphoreum_A38_bc82__testmultiplegenomes.RAST.CDS.2238 or Photobacterium_phosphoreum_A38_bc82__testmultiplegenomes.RAST.CDS.2235

4. RNA transcription
   => RNA transcription  (cytosol)
   Genes: Photobacterium_phosphoreum_A38_bc82__testmultiplegenomes.RAST.CDS.2043 and Photobacterium_phosphoreum_A38_bc82__testmultiplegenomes.RAST.CDS.3372 and Photobacterium_phosphoreum_A38_bc82__testmultiplegenomes.RAST.CDS.2425 and Photobacterium_phosphoreum_A38_bc82__testmultiplegenomes.RAST.CDS.1854 and (Photobacterium_phosphoreum_A38_bc82__testmultiplegenomes.RAST.CDS.2234 or Photobacterium_phosphoreum_A38_bc82__testmultiplegenomes.RAST.CDS.2232 or Photobacterium_phosphoreum_A38_bc82__testmultiplegenomes.RAST.CDS.2233) and (Photobacterium_phosphoreum_A38_bc82__testmultiplegenomes.RAST.CDS.2232 or Photobacterium_phosphoreum_A38_bc82__testmultiplegenomes.RAST.CDS.2234 or Photobacterium_phosphoreum_A38_bc82__testmultiplegenomes.RAST.CDS.2233) and Photobacterium_phosphoreum_A38_bc82__testmultiplegenomes.RAST.CDS.2751 and Photobacterium_phosphoreum_A38_bc82__testmultiplegenomes.RAST.CDS.2988

Boundary reactions, cytosol, leaves the system: 5-deoxyribose; KDO(2)-lipid IV(A) with laurate.

Boundary reactions, cytosol, both ways: 4,5-dihydroxy-2,3-pentanedione; Produced biomass.

Boundary reactions, extracellular space, both ways: 1,5-Diaminopentane; 4-Aminobutanoate; 4-hydroxybenzoate; Acetate; Acetaldehyde; N-acetyl-D-glucosamine; Adenosylcobalamin; 2-Oxoglutarate; D-alanine; L-alanine; D-Alanyl-D-alanine; L-arabinose; Arbutin; L-arginine; L-aspartate; Biotin; calcium(2+); Cob(I)alamin; Cadmium; cellobiose; L-cysteinylglycine; Choline; N,N-diacetylchitobiose; Citrate; Chloride; Carbon dioxide; Co2+; Cu2+; Deoxycytidine; Ethanol; Fe2+; Fe3+; Formate; D-Fructose; L-Fucose 1-phosphate; Fumarate; D-Glucose 6-phosphate; D-Galactose; galactitol; D-Glucosamine; glycolaldehyde; D-glucose; L-glutamate; glycine betaine; Glycerol; Glycerol 3-phosphate; Gly-Cys; proton; Water; Hexadecanoate (n-C16:0); Hg2+; Hypoxanthine; L-isoleucine; potassium; D-lactate; L-lactate; L-leucine; L-lysine; L-malate; Maltose; Maltohexaose; maltotriose; D-Mannose; D-Mannose 6-phosphate; Melibiose; D-Methionine; L-methionine; L-methionine-R-sulfoxide; L-Methionine Sulfoxide; magnesium; Mn2+; D-Mannitol; Sodium; Ammonium; nickel; NMN; O2; octadecanoate (n-C18:0); Ornithine; oxalate(2-); Lead; L-phenylalanine; Protoheme; hydrogenphosphate; (R)-Pantothenate; Diphosphate; Phenylpropanoate; L-proline; Putrescine; D-ribose; Riboflavin; Salicin; D-glucitol; L-serine; Siroheme; sulfate; Spermidine; Succinate; Sucrose; Thiamin; Trehalose; L-tryptophan; tetradecanoate (n-C14:0); L-tyrosine; uracil; L-valine; Xanthine; aldehydo-D-xylose; Zinc.

Genes: Photobacterium_phosphoreum_A38_bc82__testmultiplegenomes.RAST.CDS.3149, Photobacterium_phosphoreum_A38_bc82__testmultiplegenomes.RAST.CDS.2432, Photobacterium_phosphoreum_A38_bc82__testmultiplegenomes.RAST.CDS.2433, Photobacterium_phosphoreum_A38_bc82__testmultiplegenomes.RAST.CDS.3125, Photobacterium_phosphoreum_A38_bc82__testmultiplegenomes.RAST.CDS.3126, Photobacterium_phosphoreum_A38_bc82__testmultiplegenomes.RAST.CDS.3127, Photobacterium_phosphoreum_A38_bc82__testmultiplegenomes.RAST.CDS.1228, Photobacterium_phosphoreum_A38_bc82__testmultiplegenomes.RAST.CDS.1229, Photobacterium_phosphoreum_A38_bc82__testmultiplegenomes.RAST.CDS.3187, Photobacterium_phosphoreum_A38_bc82__testmultiplegenomes.RAST.CDS.187, Photobacterium_phosphoreum_A38_bc82__testmultiplegenomes.RAST.CDS.2658, Photobacterium_phosphoreum_A38_bc82__testmultiplegenomes.RAST.CDS.2659, Photobacterium_phosphoreum_A38_bc82__testmultiplegenomes.RAST.CDS.1248, Photobacterium_phosphoreum_A38_bc82__testmultiplegenomes.RAST.CDS.2437, Photobacterium_phosphoreum_A38_bc82__testmultiplegenomes.RAST.CDS.2434, Photobacterium_phosphoreum_A38_bc82__testmultiplegenomes.RAST.CDS.1431, Photobacterium_phosphoreum_A38_bc82__testmultiplegenomes.RAST.CDS.1430, Photobacterium_phosphoreum_A38_bc82__testmultiplegenomes.RAST.CDS.1432, Photobacterium_phosphoreum_A38_bc82__testmultiplegenomes.RAST.CDS.2768, Photobacterium_phosphoreum_A38_bc82__testmultiplegenomes.RAST.CDS.2767, Photobacterium_phosphoreum_A38_bc82__testmultiplegenomes.RAST.CDS.522, Photobacterium_phosphoreum_A38_bc82__testmultiplegenomes.RAST.CDS.1839, Photobacterium_phosphoreum_A38_bc82__testmultiplegenomes.RAST.CDS.1995, Photobacterium_phosphoreum_A38_bc82__testmultiplegenomes.RAST.CDS.1994, Photobacterium_phosphoreum_A38_bc82__testmultiplegenomes.RAST.CDS.2042, Photobacterium_phosphoreum_A38_bc82__testmultiplegenomes.RAST.CDS.2426, Photobacterium_phosphoreum_A38_bc82__testmultiplegenomes.RAST.CDS.1023, Photobacterium_phosphoreum_A38_bc82__testmultiplegenomes.RAST.CDS.1017, Photobacterium_phosphoreum_A38_bc82__testmultiplegenomes.RAST.CDS.1018, Photobacterium_phosphoreum_A38_bc82__testmultiplegenomes.RAST.CDS.1024, Photobacterium_phosphoreum_A38_bc82__testmultiplegenomes.RAST.CDS.2725, Photobacterium_phosphoreum_A38_bc82__testmultiplegenomes.RAST.CDS.2600, Photobacterium_phosphoreum_A38_bc82__testmultiplegenomes.RAST.CDS.2752, Photobacterium_phosphoreum_A38_bc82__testmultiplegenomes.RAST.CDS.2827, Photobacterium_phosphoreum_A38_bc82__testmultiplegenomes.RAST.CDS.2731, Photobacterium_phosphoreum_A38_bc82__testmultiplegenomes.RAST.CDS.2148, Photobacterium_phosphoreum_A38_bc82__testmultiplegenomes.RAST.CDS.2738, Photobacterium_phosphoreum_A38_bc82__testmultiplegenomes.RAST.CDS.1850, Photobacterium_phosphoreum_A38_bc82__testmultiplegenomes.RAST.CDS.2739, Photobacterium_phosphoreum_A38_bc82__testmultiplegenomes.RAST.CDS.2724, Photobacterium_phosphoreum_A38_bc82__testmultiplegenomes.RAST.CDS.2729, Photobacterium_phosphoreum_A38_bc82__testmultiplegenomes.RAST.CDS.2732, Photobacterium_phosphoreum_A38_bc82__testmultiplegenomes.RAST.CDS.1882, Photobacterium_phosphoreum_A38_bc82__testmultiplegenomes.RAST.CDS.140, Photobacterium_phosphoreum_A38_bc82__testmultiplegenomes.RAST.CDS.1877, Photobacterium_phosphoreum_A38_bc82__testmultiplegenomes.RAST.CDS.1878, Photobacterium_phosphoreum_A38_bc82__testmultiplegenomes.RAST.CDS.1876, Photobacterium_phosphoreum_A38_bc82__testmultiplegenomes.RAST.CDS.2741, Photobacterium_phosphoreum_A38_bc82__testmultiplegenomes.RAST.CDS.176, Photobacterium_phosphoreum_A38_bc82__testmultiplegenomes.RAST.CDS.158, Photobacterium_phosphoreum_A38_bc82__testmultiplegenomes.RAST.CDS.2146, Photobacterium_phosphoreum_A38_bc82__testmultiplegenomes.RAST.CDS.2735, Photobacterium_phosphoreum_A38_bc82__testmultiplegenomes.RAST.CDS.2750, Photobacterium_phosphoreum_A38_bc82__testmultiplegenomes.RAST.CDS.2734, Photobacterium_phosphoreum_A38_bc82__testmultiplegenomes.RAST.CDS.2372, Photobacterium_phosphoreum_A38_bc82__testmultiplegenomes.RAST.CDS.2601, Photobacterium_phosphoreum_A38_bc82__testmultiplegenomes.RAST.CDS.2660, Photobacterium_phosphoreum_A38_bc82__testmultiplegenomes.RAST.CDS.3036, Photobacterium_phosphoreum_A38_bc82__testmultiplegenomes.RAST.CDS.2721, Photobacterium_phosphoreum_A38_bc82__testmultiplegenomes.RAST.CDS.1309, Photobacterium_phosphoreum_A38_bc82__testmultiplegenomes.RAST.CDS.2747, Photobacterium_phosphoreum_A38_bc82__testmultiplegenomes.RAST.CDS.1604, Photobacterium_phosphoreum_A38_bc82__testmultiplegenomes.RAST.CDS.2040, Photobacterium_phosphoreum_A38_bc82__testmultiplegenomes.RAST.CDS.2743, Photobacterium_phosphoreum_A38_bc82__testmultiplegenomes.RAST.CDS.2090, Photobacterium_phosphoreum_A38_bc82__testmultiplegenomes.RAST.CDS.3954, Photobacterium_phosphoreum_A38_bc82__testmultiplegenomes.RAST.CDS.2726, Photobacterium_phosphoreum_A38_bc82__testmultiplegenomes.RAST.CDS.1019, Photobacterium_phosphoreum_A38_bc82__testmultiplegenomes.RAST.CDS.2728, Photobacterium_phosphoreum_A38_bc82__testmultiplegenomes.RAST.CDS.2089, Photobacterium_phosphoreum_A38_bc82__testmultiplegenomes.RAST.CDS.2145, Photobacterium_phosphoreum_A38_bc82__testmultiplegenomes.RAST.CDS.2236, Photobacterium_phosphoreum_A38_bc82__testmultiplegenomes.RAST.CDS.1364, Photobacterium_phosphoreum_A38_bc82__testmultiplegenomes.RAST.CDS.1094, Photobacterium_phosphoreum_A38_bc82__testmultiplegenomes.RAST.CDS.3545, Photobacterium_phosphoreum_A38_bc82__testmultiplegenomes.RAST.CDS.2689, Photobacterium_phosphoreum_A38_bc82__testmultiplegenomes.RAST.CDS.2727, Photobacterium_phosphoreum_A38_bc82__testmultiplegenomes.RAST.CDS.2742, Photobacterium_phosphoreum_A38_bc82__testmultiplegenomes.RAST.CDS.2745, Photobacterium_phosphoreum_A38_bc82__testmultiplegenomes.RAST.CDS.2237, Photobacterium_phosphoreum_A38_bc82__testmultiplegenomes.RAST.CDS.3190, Photobacterium_phosphoreum_A38_bc82__testmultiplegenomes.RAST.CDS.1329, Photobacterium_phosphoreum_A38_bc82__testmultiplegenomes.RAST.CDS.2828, Photobacterium_phosphoreum_A38_bc82__testmultiplegenomes.RAST.CDS.2740, Photobacterium_phosphoreum_A38_bc82__testmultiplegenomes.RAST.CDS.1996, Photobacterium_phosphoreum_A38_bc82__testmultiplegenomes.RAST.CDS.2749, Photobacterium_phosphoreum_A38_bc82__testmultiplegenomes.RAST.CDS.2733, Photobacterium_phosphoreum_A38_bc82__testmultiplegenomes.RAST.CDS.2748, Photobacterium_phosphoreum_A38_bc82__testmultiplegenomes.RAST.CDS.2441, Photobacterium_phosphoreum_A38_bc82__testmultiplegenomes.RAST.CDS.2440, Photobacterium_phosphoreum_A38_bc82__testmultiplegenomes.RAST.CDS.3039, Photobacterium_phosphoreum_A38_bc82__testmultiplegenomes.RAST.CDS.4834, Photobacterium_phosphoreum_A38_bc82__testmultiplegenomes.RAST.CDS.1710, Photobacterium_phosphoreum_A38_bc82__testmultiplegenomes.RAST.CDS.3016, Photobacterium_phosphoreum_A38_bc82__testmultiplegenomes.RAST.CDS.3017, Photobacterium_phosphoreum_A38_bc82__testmultiplegenomes.RAST.CDS.2737, Photobacterium_phosphoreum_A38_bc82__testmultiplegenomes.RAST.CDS.2736, Photobacterium_phosphoreum_A38_bc82__testmultiplegenomes.RAST.CDS.2730, Photobacterium_phosphoreum_A38_bc82__testmultiplegenomes.RAST.CDS.3107, Photobacterium_phosphoreum_A38_bc82__testmultiplegenomes.RAST.CDS.2744, Photobacterium_phosphoreum_A38_bc82__testmultiplegenomes.RAST.CDS.1027, Photobacterium_phosphoreum_A38_bc82__testmultiplegenomes.RAST.CDS.1026, Photobacterium_phosphoreum_A38_bc82__testmultiplegenomes.RAST.CDS.2720, Photobacterium_phosphoreum_A38_bc82__testmultiplegenomes.RAST.CDS.1900, Photobacterium_phosphoreum_A38_bc82__testmultiplegenomes.RAST.CDS.1976, Photobacterium_phosphoreum_A38_bc82__testmultiplegenomes.RAST.CDS.3130, Photobacterium_phosphoreum_A38_bc82__testmultiplegenomes.RAST.CDS.526, Photobacterium_phosphoreum_A38_bc82__testmultiplegenomes.RAST.CDS.525, Photobacterium_phosphoreum_A38_bc82__testmultiplegenomes.RAST.CDS.2238, Photobacterium_phosphoreum_A38_bc82__testmultiplegenomes.RAST.CDS.2235, Photobacterium_phosphoreum_A38_bc82__testmultiplegenomes.RAST.CDS.2043, Photobacterium_phosphoreum_A38_bc82__testmultiplegenomes.RAST.CDS.3372, Photobacterium_phosphoreum_A38_bc82__testmultiplegenomes.RAST.CDS.2425, Photobacterium_phosphoreum_A38_bc82__testmultiplegenomes.RAST.CDS.1854, Photobacterium_phosphoreum_A38_bc82__testmultiplegenomes.RAST.CDS.2234, Photobacterium_phosphoreum_A38_bc82__testmultiplegenomes.RAST.CDS.2232, Photobacterium_phosphoreum_A38_bc82__testmultiplegenomes.RAST.CDS.2233, Photobacterium_phosphoreum_A38_bc82__testmultiplegenomes.RAST.CDS.2751, Photobacterium_phosphoreum_A38_bc82__testmultiplegenomes.RAST.CDS.2988